Malonyl-CoA biosynthesis in Temnothorax curvispinosus

Class: Lipid metabolism. Proteins placed by automatic annotation (unreviewed entries).

Sub-pathway: malonyl-CoA from acetyl-CoA
Step 1 of 1: biotin carboxylase (EC 6.3.4.14); acetyl-CoA carboxylase (EC 6.4.1.2). Genes: LOC112461509 (A0A6J1QJE9), LOC112466690 (A0A6J1R6M7)
  N(6)-biotinyl-L-lysyl-[protein] + hydrogencarbonate + ATP = N(6)-carboxybiotinyl-L-lysyl-[protein] + ADP + phosphate + H(+) [RHEA:13501]
  hydrogencarbonate + acetyl-CoA + ATP = malonyl-CoA + ADP + phosphate + H(+) [RHEA:11308]
